Coenzyme metabolism > NAD/NADP biosynthesis > NAD homeostasis > nicotinate N-methyltransferase
Solanum lycopersicum, MapMan bin assignment (PLAZA 5.0)

Identifier: 7.9.6.1
Parent bin: Coenzyme metabolism > NAD/NADP biosynthesis > NAD homeostasis

Genes assigned to this bin (1):
- LOC101260288 (nicotinate N-methyltransferase 1)
